EMBL GEMs Knoellia aerolata DSM 18566: Fructose and mannose metabolism
Organism: Knoellia aerolata DSM 18566
3 reactions and 3 genes.
The model file names no subsystems; reactions are grouped by the subsystem or pathway that their identifiers have in BiGG, VMH, KEGG or MetaCyc, so a group may be only a fragment of its pathway.

1. D Fructose 1 phosphate D glyceraldehyde 3 phosphate lyase, EC 4.1.2.13
   D-Fructose 1-phosphate ⇌ Dihydroxyacetone phosphate + D-Glyceraldehyde  (cytosol)
   Genes: WP_035937687.1

2. Mannose 1 phosphate guanylyltransferase, EC 2.7.7.13
   GTP + H+ + D-Mannose 1-phosphate → GDP-D-mannose + Diphosphate  (cytosol)
   Genes: WP_035938327.1

3. D sorbitol dehydrogenase  D fructose producing, EC 1.1.1.15
   Nicotinamide adenine dinucleotide + D-Sorbitol → D-Fructose + H+ + Nicotinamide adenine dinucleotide - reduced  (cytosol)
   Genes: WP_035933403.1

Genes: WP_035937687.1, WP_035938327.1, WP_035933403.1